Lipoprotein biosynthesis (signal peptide cleavage) in Bacteroides ovatus

Class: Protein modification. Proteins placed by automatic annotation (unreviewed entries).

Other members. Genes: lspA (DW206_04775, A0A139L591)
